Pyridoxal 5'-phosphate salvage in Kosakonia quasisacchari

Class: Cofactor metabolism. Proteins placed by automatic annotation (unreviewed entries).

Sub-pathway: pyridoxal 5'-phosphate from pyridoxal
Step 1 of 1: pyridoxal kinase (EC 2.7.1.35). Genes: pdxY (E0L21_19145, A0A4R0GWE2)
  pyridoxal + ATP = pyridoxal 5'-phosphate + ADP + H(+) [RHEA:10224]

Sub-pathway: pyridoxal 5'-phosphate from pyridoxine 5'-phosphate
Step 1 of 1: pyridoxal 5'-phosphate synthase (EC 1.4.3.5). Genes: pdxH (E0L21_19135, A0A4R0GTL1)
  pyridoxine 5'-phosphate + O2 = pyridoxal 5'-phosphate + H2O2 [RHEA:15149]
  pyridoxamine 5'-phosphate + O2 + H2O = pyridoxal 5'-phosphate + H2O2 + NH4(+) [RHEA:15817]
